One subsystem of EMBL GEMs Cecembia lonarensis LW9, a genome-scale metabolic model of Cecembia lonarensis LW9: 85 reactions and 67 genes.
The model file names no subsystems; reactions are grouped by the subsystem or pathway that their identifiers have in BiGG, VMH, KEGG or MetaCyc, so a group may be only a fragment of its pathway.

- H2O + 2-Hydroxyhepta-2-4-dienedioate => 2,4-Dihydroxyhept-2-enedioate in the cytosol. 2hh24dd hydratase, no gene assigned.
- 2,4-Dihydroxyhept-2-enedioate => Pyruvate + Succinic semialdehyde in the cytosol. 2,4-dihydroxyhept-2-ene-1,7-dioic acid aldolase (EC 4.1.2.52), encoded by WP_040401639.1.
- Methylisocitrate <=> Pyruvate + Succinate in the cytosol. Methylisocitrate lyase (EC 4.1.3.30), encoded by WP_009186151.1.
- Succinyl-CoA + 3-Methylbutanoic acid <=> Succinate + Isovaleryl-CoA in the cytosol. 3-oxoacid CoA-transferase (Succinyl-CoA: 3-methylbutanoate), no gene assigned.
- 4-Methyl-2-oxopentanoate + CoA + Ferredoxin (oxidized form 4:2) <=> CO2 + H+ + Isovaleryl-CoA + Ferredoxin (reduced form 4:2) in the cytosol. 4-methyl-2-oxopentaoate dehydrogenase (ferredoxin), no gene assigned.
- Butanal + H2O + Ferredoxin (oxidized form 4:2) <=> Butyrate (n-C4:0) + 3 H+ + Ferredoxin (reduced form 4:2) in the cytosol. Butyraldehyde:ferredoxin oxidoreductase, no gene assigned.
- 5-Dehydro-D-gluconate + H+ + NADPH <=> D-Gluconate + NADP+ in the cytosol. 5-dehydro-D-gluconate reductase (EC 1.1.1.69), encoded by WP_009184308.1.
- N-acetylmuramate 6-phosphate + H2O => N-Acetyl-D-glucosamine 6-phosphate + D-Lactate in the cytosol. N-acetylmuramate 6-phosphate hydrolase (EC 4.2.1.126), encoded by WP_009186337.1.
- N-Acetyl-D-glucosamine 6-phosphate + H2O => Acetate + D-Glucosamine 6-phosphate in the cytosol. N-acetylglucosamine-6-phosphate deacetylase (EC 3.5.1.25), encoded by WP_009184958.1.
- D-Glucosamine 6-phosphate + H2O => D-Fructose 6-phosphate + Ammonium in the cytosol. Glucosamine-6-phosphate deaminase (EC 3.5.99.6), encoded by WP_009185347.1.
- D-Mannose 6-phosphate <=> D-Fructose 6-phosphate in the cytosol. Mannose-6-phosphate isomerase (EC 5.3.1.8), encoded by WP_009185260.1 or WP_009185261.1 or WP_009185795.1.
- N-Acetyl-D-mannosamine 6-phosphate <=> N-Acetyl-D-glucosamine 6-phosphate in the cytosol. N-acetylmannosamine 6-phosphate epimerase (EC 5.1.3.9), no gene assigned.
- N-Acetylneuraminate => N-Acetyl-D-mannosamine + Pyruvate in the cytosol. N-Acetylneuraminate lyase (EC 4.1.3.3), encoded by WP_009186610.1.
- N-Acetyl-D-mannosamine + ATP => N-Acetyl-D-mannosamine 6-phosphate + ADP + H+ in the cytosol. N-acetyl-D-mannosamine kinase (EC 2.7.1.60), no gene assigned.
- H2O + NAD+ + Phenylacetaldehyde <=> 2 H+ + NADH + Phenylacetic acid in the cytosol. Aldehyde dehydrogenase (phenylacetaldehyde, NAD) (EC 1.2.1.5), encoded by WP_009183911.1.
- Butanal + H2O + NAD+ => Butyrate (n-C4:0) + 2 H+ + NADH in the cytosol. Aldehyde dehydrogenase (butanal, NAD), encoded by WP_009183551.1 or WP_009184783.1.
- Allantoate + 2 H+ + 2 H2O => CO2 + 2 Ammonium + (-)-Ureidoglycolate in the cytosol. Allantoate amidohydrolase (EC 3.5.3.9), no gene assigned.
- D-Altronate => 2-Dehydro-3-deoxy-D-gluconate + H2O in the cytosol. Altronate hydrolase (EC 4.2.1.7), encoded by WP_009183543.1.
- 2-Dehydro-3-deoxy-D-gluconate + ATP => 2-Dehydro-3-deoxy-D-gluconate 6-phosphate + ADP + H+ in the cytosol. 2-dehydro-3-deoxygluconokinase (EC 2.7.1.45), encoded by WP_009183542.1.
- D Arabinose <=> D-Ribulose in the cytosol. L-fucose isomerase (EC 5.3.1.3), encoded by WP_040400403.1.
- L-Arginine + H2O => L-Citrulline + Ammonium in the cytosol. Arginine deiminase (EC 3.5.3.6), encoded by WP_009184579.1.
- H2O + Cyclic diguanosine monophosphate => H+ + 5-Phosphoguanylyl(3->5)guanosine in the cytosol. 3,5-cyclic-nucleotide phosphodiesterase, encoded by WP_009185365.1 or WP_009186054.1 or WP_040400363.1.
- Cytidine + H2O => Cytosine + D-Ribose in the cytosol. Cytidine hydrolase (EC 3.2.2.8), encoded by WP_009183422.1.
- ATP + D-Ribose => ADP + H+ + Alpha-D-Ribose 5-phosphate in the cytosol. Ribokinase (EC 2.7.1.15), encoded by WP_009184815.1.
- D-Galactarate => 5-Dehydro-4-deoxy-D-glucarate + H2O in the cytosol. Galactarate dehydratase (EC 4.2.1.42), encoded by WP_009183543.1.
- 5-Dehydro-4-deoxy-D-glucarate => 2-Hydroxy-3-oxopropanoate + Pyruvate in the cytosol. 5-dehydro-4-deoxyglucarate aldolase (EC 4.1.2.20), no gene assigned.
- Hydroxypyruvate <=> 2-Hydroxy-3-oxopropanoate in the cytosol. Hydroxypyruvate isomerase (EC 5.3.1.22), encoded by WP_009184977.1 or WP_009185029.1.
- H2O + Melibiose => D-Galactose + D-Glucose in the cytosol. A-galactosidase (melibiose) (EC 3.2.1.22), encoded by WP_009184116.1.
- ATP + D-Galactose <=> ADP + Alpha-D-Galactose 1-phosphate + H+ in the cytosol. Galactokinase (EC 2.7.1.6), encoded by WP_009184514.1.
- D-Glucose <=> D-Fructose in the cytosol. Xylose isomerase (EC 5.3.1.5), encoded by WP_009186695.1.
- ATP + D-Fructose => ADP + D-Fructose 6-phosphate + H+ in the cytosol. Hexokinase (D-fructose:ATP) (EC 2.7.1.4), encoded by WP_009186262.1.
- D-Glucarate => 5-Dehydro-4-deoxy-D-glucarate + H2O in the cytosol. Glucarate dehydratase (EC 4.2.1.40), encoded by WP_009186159.1.
- Galactitol 1-phosphate + NAD+ <=> H+ + NADH + D-Tagatose 6-phosphate in the cytosol. Galactitol-1-phosphate dehydrogenase (EC 1.1.1.251, 1.1.1.), no gene assigned.
- ATP + D-Tagatose 6-phosphate => ADP + H+ + D-Tagatose 1,6-biphosphate in the cytosol. Phosphofructokinase (EC 2.7.1.56), encoded by WP_009183112.1.
- D-Tagatose 1,6-biphosphate <=> Dihydroxyacetone phosphate + Glyceraldehyde 3-phosphate in the cytosol. Tagatose-bisphosphate aldolase (EC 4.1.2.40), no gene assigned.
- Dihydroxyacetone phosphate + H2O => Dihydroxyacetone + Phosphate in the cytosol. Alkaline phosphatase (EC 3.1.3.2), encoded by WP_009183758.1.
- Glycerol 3-phosphate + NADP+ <=> Dihydroxyacetone phosphate + H+ + NADPH in the cytosol. Glycerol-3-phosphate dehydrogenase (NADP) (EC 1.1.1.94), encoded by WP_009183420.1.
- L-Rhamnulose 1-phosphate <=> Dihydroxyacetone phosphate + L-Lactaldehyde in the cytosol. Rhamnulose-1-phosphate aldolase (EC 4.1.2.19), encoded by WP_009185156.1.
- H2O + L-Lactaldehyde + NAD+ => 2 H+ + L-Lactate + NADH in the cytosol. Lactaldehyde dehydrogenase (EC 1.2.1.22), encoded by WP_009183551.1 or WP_009184783.1 or WP_009187002.1.
- ATP + Glycerol => ADP + Glycerol 3-phosphate + H+ in the cytosol. Glycerol kinase (EC 2.7.1.30), encoded by WP_009186584.1.
- L-Glutamate + Glyoxylate => 2-Oxoglutarate + Glycine in the cytosol. Glycine transaminase (EC 2.6.1.44), encoded by WP_009184350.1.
- D-Glucuronate <=> D-Fructuronate in the cytosol. Glucuronate isomerase (D-glucuronate) (EC 5.3.1.12), encoded by WP_009184069.1.
- D-Mannonate + NAD+ <=> D-Fructuronate + H+ + NADH in the cytosol. Mannonate oxidoreductase (EC 1.1.1.57), no gene assigned.
- D-Galacturonate <=> D-Tagaturonate in the cytosol. Glucuronate isomerase (D-galacturonate) (EC 5.3.1.12), encoded by WP_009184069.1.
- D-Altronate + NAD+ <=> H+ + NADH + D-Tagaturonate in the cytosol. Tagaturonate reductase (EC 1.1.1.58), encoded by WP_009183547.1.
- ATP + D-Mannose => ADP + H+ + D-Mannose 6-phosphate in the cytosol. Hexokinase (D-mannose:ATP) (EC 2.7.1.7), no gene assigned.
- D-Mannose 1-phosphate <=> D-Mannose 6-phosphate in the cytosol. Phosphomannomutase (EC 5.4.2.8), encoded by WP_009184908.1 or WP_009185540.1 or WP_009185795.1.
- 4-Hydroxy-2-oxopentanoate => Acetaldehyde + Pyruvate in the cytosol. 4-hydroxy-2-oxopentanoate aldolase (EC 4.1.3.39), no gene assigned.
- Acetaldehyde + H2O + NAD+ => Acetate + 2 H+ + NADH in the cytosol. Aldehyde dehydrogenase (acetaldehyde, NAD) (EC 1.2.1.5), encoded by WP_009183551.1 or WP_009183911.1 or WP_009184197.1 or WP_009184783.1 or WP_009187002.1.
- Acetaldehyde + H2O + NADP+ => Acetate + 2 H+ + NADPH in the cytosol. Aldehyde dehydrogenase (acetaldehyde, NADP) (EC 1.2.1.5), encoded by WP_009187002.1.
- H+ + Hydroxypyruvate + NADH => (R)-Glycerate + NAD+ in the cytosol. Hydroxypyruvate reductase (NADH) (EC 1.1.1.81), encoded by WP_009183495.1 or WP_009186698.1.
- H+ + Hydroxypyruvate + NADPH => (R)-Glycerate + NADP+ in the cytosol. Hydroxypyruvate reductase (NADPH) (EC 1.1.1.81), encoded by WP_009183495.1.
- Myo-Inositol + NADP+ <=> H+ + NADPH + 2-Inosose in the cytosol. Ketoinositol reductase, encoded by WP_009186310.1 or WP_040400447.1.
- H2O + Lactose => D-Galactose + D-Glucose in the cytosol. B-galactosidase (EC 3.2.1.23), encoded by WP_009183468.1 or WP_009184062.1.
- H2O + Lactose => D-Galactose + D-Glucose in the periplasm. B-galactosidase (EC 3.2.1.23), encoded by WP_009183468.1.
- H2O + Maltoheptaose => D-Glucose + Maltohexaose in the cytosol. Maltodextrin glucosidase (maltoheptaose) (EC 3.2.1.20), encoded by WP_009184116.1.
- H2O + Maltohexaose => D-Glucose + Maltopentaose in the cytosol. Maltodextrin glucosidase (maltohexaose) (EC 3.2.1.20), encoded by WP_009184116.1.
- H2O + Maltopentaose => D-Glucose + Maltotetraose in the cytosol. Maltodextrin glucosidase (maltopentaose) (EC 3.2.1.74), encoded by WP_009184116.1.
- H2O + Maltotetraose => D-Glucose + Maltotriose in the cytosol. Maltodextrin glucosidase (maltotetraose), encoded by WP_009184116.1.
- H2O + Maltotriose => D-Glucose + Maltose in the cytosol. Maltodextrin glucosidase (maltotriose) (EC 3.2.1.20), encoded by WP_009184116.1.
- Succinyl-CoA => (S)-Methylmalonyl-CoA in the cytosol. Methylmalonyl-CoA mutase, encoded by WP_009184205.1.
- H+ + (S)-Methylmalonyl-CoA => CO2 + Propanoyl-CoA in the cytosol. Methylmalonyl-CoA decarboxylase (EC 4.1.1.9), no gene assigned.
- H2O + Oxaloacetate + Propanoyl-CoA => 2-Methylcitrate + CoA + H+ in the cytosol. 2-methylcitrate synthase (EC 2.3.3.5), no gene assigned.
- 2-Methylcitrate => Cis-2-Methylaconitate + H2O in the cytosol. 2-methylcitrate dehydratase (EC 4.2.1.79), no gene assigned.
- Cis-2-Methylaconitate + H2O <=> Methylisocitrate in the cytosol. 2-methylisocitrate dehydratase (EC 4.2.1.99), encoded by WP_009184849.1.
- Phosphate + Propanoyl-CoA => CoA + Propanoyl phosphate in the cytosol. Phosphate acetyltransferase (EC 2.3.1.8), encoded by WP_040400356.1.
- ADP + Propanoyl phosphate <=> ATP + Propionate (n-C3:0) in the cytosol. Propionate kinase (EC 2.7.2.15), encoded by WP_009184545.1.
- ATP + CoA + Propionate (n-C3:0) => ADP + Phosphate + Propanoyl-CoA in the cytosol. Acetate-CoA ligase (ADP-forming) (EC 6.2.1.13), encoded by WP_009184170.1.
- (R)-Methylmalonyl-CoA <=> (S)-Methylmalonyl-CoA in the cytosol. Methylmalonyl-CoA epimerase (EC 5.1.99.1), encoded by WP_009183153.1 or WP_009183728.1.
- Succinyl-CoA => (R)-Methylmalonyl-CoA in the cytosol. Methylmalonyl-CoA mutase (EC 5.4.99.2), encoded by WP_009184205.1.
- D-Mannonate => 2-Dehydro-3-deoxy-D-gluconate + H2O in the cytosol. D-mannonate hydrolyase (EC 4.2.1.8), encoded by WP_009184071.1.
- 2-Phosphoglycolate + H2O => Glycolate + Phosphate in the cytosol. Phosphoglycolate phosphatase (EC 3.1.3.18), encoded by WP_009186145.1 or WP_009186716.1.
- D-Glucose 1-phosphate <=> D-Glucose 6-phosphate in the cytosol. Phosphoglucomutase (EC 5.4.2.5), encoded by WP_009184135.1 or WP_009186716.1.
- D-Glucose 6-phosphate + UDPglucose => H+ + Alpha,alpha'-Trehalose 6-phosphate + UDP in the cytosol. Alpha,alpha-trehalose-phosphate synthase (UDP-forming) (EC 2.4.1.15), encoded by WP_009186607.1.
- H2O + Alpha,alpha'-Trehalose 6-phosphate => D-Glucose 6-phosphate + D-Glucose in the cytosol. Trehalose-6-phosphate hydrolase (EC 3.2.1.93), encoded by WP_009185453.1.
- (S)-Propane-1,2-diol => H2O + Propanal in the cytosol. Propanediol dehydratase (EC 4.2.1.28), no gene assigned.
- H2O + NADP+ + Propanal => 2 H+ + NADPH + Propionate (n-C3:0) in the cytosol. Aldehyde dehydrogenase (propanal, NADP), encoded by WP_009187002.1.
- 2-Deoxy-D-ribose 1-phosphate <=> 2-Deoxy-D-ribose 5-phosphate in the cytosol. Phosphopentomutase 2 (deoxyribose) (EC 5.4.2.7), no gene assigned.
- 2-Deoxy-D-ribose 5-phosphate => Acetaldehyde + Glyceraldehyde 3-phosphate in the cytosol. Deoxyribose-phosphate aldolase (EC 4.1.2.4), encoded by WP_009187039.1.
- L-Rhamnose <=> L-Rhamnulose in the cytosol. L-rhamnose isomerase (EC 5.3.1.14), encoded by WP_009185157.1.
- ATP + L-Rhamnulose => ADP + H+ + L-Rhamnulose 1-phosphate in the cytosol. Rhamnulokinase (EC 2.7.1.5), encoded by WP_009185156.1.
- UDPglucose <=> UDPgalactose in the cytosol. UDPglucose 4-epimerase (EC 5.1.3.2), encoded by WP_009184092.1 or WP_009185276.1 or WP_009186511.1 or WP_040400385.1.
- H2O + Uridine => D-Ribose + Uracil in the cytosol. Uridine hydrolase (EC 3.2.2.3), encoded by WP_009183422.1.
- D-Xylose <=> D-Xylulose in the cytosol. Xylose isomerase (EC 5.3.1.5), encoded by WP_009186695.1.
- ATP + D-Xylulose => ADP + H+ + D-Xylulose 5-phosphate in the cytosol. Xylulokinase (EC 2.7.1.17), encoded by WP_009186257.1.

Subsystem: Alternate Carbon Metabolism